Photosynthesis > calvin cycle > ribulose-1,5-bisphosphat carboxylase/oxygenase (RuBisCo) activity > RuBisCo heterodimer > small subunit
Chara braunii, MapMan bin assignment (PLAZA 5.0)

Identifier: 1.2.1.1.2
Parent bin: Photosynthesis > calvin cycle > ribulose-1,5-bisphosphat carboxylase/oxygenase (RuBisCo) activity > RuBisCo heterodimer

Genes assigned to this bin (2):
- CBR_g19695
- RBCS
